# Protein modification > phosphorylation > TKL protein kinase superfamily > protein kinase (MAP3K-RAF)

Organism: Manihot esculenta
Source: MapMan bin assignment (MapMan store resource 540)

Genes assigned to this bin (58):
- LOC110630733 (serine/threonine-protein kinase STY13)
- LOC110612349 (uncharacterized LOC110612349)
- LOC110616183 (serine/threonine-protein kinase STY13)
- LOC110604695 (integrin-linked protein kinase 1)
- LOC110613182 (serine/threonine-protein kinase STY13)
- LOC110599939 (serine/threonine-protein kinase STY13)
- LOC110600286 (probable serine/threonine-protein kinase SIS8)
- LOC110620754 (serine/threonine-protein kinase CTR1)
- LOC110618211 (serine/threonine/tyrosine-protein kinase HT1)
- LOC110629954 (serine/threonine-protein kinase STY13)
- LOC110618049 (uncharacterized LOC110618049)
- LOC110608742 (probable serine/threonine-protein kinase SIS8)
- LOC110623502 (integrin-linked protein kinase 1)
- LOC110623506 (serine/threonine-protein kinase CTR1)
- LOC110604747 (serine/threonine-protein kinase STY13)
- LOC110601027 (serine/threonine-protein kinase EDR1)
- LOC110620733 (serine/threonine-protein kinase STY13)
- LOC110628157 (dual specificity protein kinase shkD)
- LOC110602261 (serine/threonine-protein kinase STY13)
- LOC110615697 (integrin-linked protein kinase 1)
- LOC110615682 (serine/threonine-protein kinase CTR1)
- LOC110600276 (serine/threonine-protein kinase STY13)
- LOC110628407 (uncharacterized LOC110628407)
- LOC110618278 (probable serine/threonine-protein kinase SIS8)
- manes.01g258200
- LOC110611210 (serine/threonine-protein kinase EDR1)
- LOC110601681 (calcium/calmodulin-regulated receptor-like kinase 1)
- LOC110603758 (serine/threonine/tyrosine-protein kinase HT1)
- LOC110622999 (serine/threonine-protein kinase EDR1)
- LOC110611733 (serine/threonine-protein kinase STY13)
- LOC110604233 (probable serine/threonine-protein kinase SIS8)
- LOC110620996 (serine/threonine-protein kinase STY13)
- LOC110603287 (serine/threonine-protein kinase STY46)
- LOC110601564 (raf homolog serine/threonine-protein kinase Raf)
- LOC110599602 (uncharacterized LOC110599602)
- LOC110606622 (serine/threonine-protein kinase STY46)
- LOC110620666 (serine/threonine-protein kinase EDR1)
- LOC110620260 (serine/threonine-protein kinase STY17)
- LOC110609850 (serine/threonine-protein kinase STY17)
- LOC110606506 (serine/threonine-protein kinase STY8)
- LOC110599999 (serine/threonine/tyrosine-protein kinase HT1)
- LOC110601517 (serine/threonine-protein kinase STY13)
- LOC110615523 (integrin-linked protein kinase 1)
- LOC110602103 (integrin-linked protein kinase 1)
- LOC110626126 (integrin-linked protein kinase 1)
- LOC110603659 (serine/threonine/tyrosine-protein kinase HT1)
- LOC110604485 (serine/threonine/tyrosine-protein kinase HT1)
- LOC110613331 (serine/threonine-protein kinase STY46)
- manes.s025400
- LOC110618020 (uncharacterized LOC110618020)
- LOC110622924 (serine/threonine-protein kinase STY13)
- LOC110602238 (serine/threonine-protein kinase STY13)
- LOC110613295 (serine/threonine-protein kinase CTR1)
- LOC110608543 (integrin-linked protein kinase 1)
- LOC110624662 (serine/threonine-protein kinase CTR1)
- LOC110617672 (serine/threonine-protein kinase STY13)
- LOC110616777 (uncharacterized LOC110616777)
- LOC110609359 (serine/threonine-protein kinase STY13)

Identifier: 18.4.1.30
Parent bin: Protein modification > phosphorylation > TKL protein kinase superfamily
